N(7)-methylguanine-tRNA biosynthesis in Jannaschia donghaensis

Class: tRNA modification. Proteins placed by automatic annotation (unreviewed entries).

Member: tRNA (guanine(46)-N(7))-methyltransferase (EC 2.1.1.33). Genes: trmB (JDO7802_00665, A0A0M6YE88)
  guanosine(46) in tRNA + S-adenosyl-L-methionine = N(7)-methylguanosine(46) in tRNA + S-adenosyl-L-homocysteine [RHEA:42708]
